EMBL GEMs Caldithrix abyssi DSM 13497 LF13: Valine, leucine and isoleucine degradation
Organism: Caldithrix abyssi DSM 13497 LF13
4 reactions and 2 genes.
The model file names no subsystems; reactions are grouped by the subsystem or pathway that their identifiers have in BiGG, VMH, KEGG or MetaCyc, so a group may be only a fragment of its pathway.

- H2O + Trans-2-Methylbut-2-enoyl-CoA ⇌ (S)-3-Hydroxy-2-methylbutyryl-CoA in the cytosol. 2 Methylprop 2 enoyl CoA  2 Methylbut 2 enoyl CoA (EC 4.2.1.17), encoded by WP_006927107.1.
- NAD+ + (S)-3-Hydroxy-2-methylbutyryl-CoA ⇌ H+ + NADH + 2-Methyl-3-acetoacetyl-CoA in the cytosol. 3 hydroxyacyl CoA dehydrogenase  2 Methylacetoacetyl CoA (EC 1.1.1.35), no gene assigned.
- CoA + 2-Methyl-3-acetoacetyl-CoA → Acetyl-CoA + Propanoyl-CoA in the cytosol. 2-Methylacetyl-CoA thiolase (EC 2.3.1.9), encoded by WP_006926764.1.
- (S)-3-Methyl-2-oxopentanoate + CoA + NAD+ → CO2 + NADH + 2-Methylbutanoyl-CoA in the cytosol. 2-oxoisovalerate dehydrogenase (acylating; 3-methyl-2-oxopentanoate) (EC 1.2.1.25), no gene assigned.

Genes: WP_006927107.1, WP_006926764.1